# Acarbose and validamycin biosynthesis - Streptococcus pyogenes MGAS5005 (serotype M1)
KEGG pathway spz00525
Organism: Streptococcus pyogenes MGAS5005 (serotype M1) (Prokaryotes > Bacteria > Bacilli > Streptococcus)
The steps and any description are KEGG's general ones. This genome's genes are matched to them by orthology.
Class: Metabolism > Biosynthesis of other secondary metabolites

Reactions
  D-Glucose 1-phosphate => dTDP-glucose. dTTP + D-Glucose 1-phosphate <=> Diphosphate + dTDP-glucose (R02328, EC 2.7.7.24). Catalysed by glucose-1-phosphate thymidylyltransferase: cpsFO (M5005_Spy0734).
  dTDP-glucose => dTDP-4-oxo-6-deoxy-D-glucose. dTDP-glucose <=> dTDP-4-oxo-6-deoxy-D-glucose + H2O (R06513, EC 4.2.1.46). Catalysed by dTDP-glucose 4,6-dehydratase: cpsFQ (M5005_Spy0736).

Compounds on the reference map, across all species
D-Glucose 1-phosphate; dTDP-glucose; dTDP-4-amino-4,6-dideoxy-D-glucose; Acarbose; dTDP-4-oxo-6-deoxy-D-glucose; Validamycin A; 2-epi-5-epi-Valiolone; 2-epi-5-epi-Valiolone 7-phosphate; 5-epi-Valiolone 7-phosphate; 5-epi-Valiolone; 2-Keto-5-epi-valiolone; Valienone; Valienone 7-phosphate; Salbostatin; Cetoniacytone A; Validoxylamine A; alpha-D-Sedoheptulopyranose 7-phosphate; Acarbose 7IV-phosphate; 5-epi-Valiolol 7-phosphate; 1-epi-Valienol 7-phosphate; 1,7-Diphospho-1-epi-valienol; NDP-1-epi-valienol 7-phosphate; dTDP-acarviose-7-phosphate; 1-epi-Valienol 1-phosphate; NDP-1-epi-valienol; Salbostatin 6'-phosphate; Validamine 7-phosphate; Validone 7-phosphate; Validoxylamine A 7'-phosphate; 2-Amino-5-epi-valiolone; 2-Aminovalienone; Cetoniacytone B; Validamycin B; Valienol 1-phosphate; GDP-valienol; Valienol 7-phosphate

Related pathways
  Pentose phosphate pathway; Amino sugar and nucleotide sugar metabolism
